Pathway: Selenocompound metabolism - Streptomyces parvulus
KEGG pathway spav00450
Organism: Streptomyces parvulus (Prokaryotes > Bacteria > Actinomycetota > Streptomyces)
Derived from the reference map by orthology, which does not show that the pathway is active here.
Class: Metabolism > Metabolism of other amino acids

Reactions
- L-Selenocysteine => L-Alanine + Hydrogen selenide. L-Selenocysteine + Reduced acceptor <=> Hydrogen selenide + L-Alanine + Acceptor (R03599, EC 4.4.1.16). Catalysed by cysteine desulfurase / selenocysteine lyase: Spa2297_07735.
- Selenate => Adenylyl selenate. ATP + Selenate <=> Diphosphate + Adenylyl selenate (R04929, EC 2.7.7.4). Catalysed by sulfate adenylyltransferase subunit 1: Spa2297_25755, Spa2297_32435; sulfate adenylyltransferase subunit 2: Spa2297_25760, Spa2297_32430.
- Se-Methyl-L-selenocysteine => Methaneselenol. Se-Methyl-L-selenocysteine + H2O <=> Pyruvate + Ammonia + Methaneselenol (R09366, EC 4.4.1.1). Catalysed by cystathionine gamma-lyase: Spa2297_16370.
- L-Selenocysteine => L-Selenocystathionine. O-Phosphorylhomoserine + L-Selenocysteine <=> L-Selenocystathionine + Orthophosphate (R04944, EC 2.5.1.48). Catalysed by cystathionine gamma-synthase: Spa2297_20960.
- L-Selenocystathionine => Selenohomocysteine. L-Selenocystathionine + H2O <=> Selenohomocysteine + Ammonia + Pyruvate (R04941, EC 4.4.1.13). Catalysed by cysteine-S-conjugate beta-lyase: Spa2297_30045, Spa2297_31305.
- Selenohomocysteine => L-Selenomethionine. Selenohomocysteine + 5-Methyltetrahydropteroyltri-L-glutamate <=> L-Selenomethionine + Tetrahydropteroyltri-L-glutamate (R09365, EC 2.1.1.13, 2.1.1.14). Catalysed by 5-methyltetrahydrofolate--homocysteine methyltransferase: Spa2297_06435; 5-methyltetrahydropteroyltriglutamate--homocysteine methyltransferase: Spa2297_28715.
- L-Selenomethionine => Methaneselenol. L-Selenomethionine + H2O <=> Methaneselenol + Ammonia + 2-Oxobutanoate (R04770, EC 4.4.1.1, 4.4.1.11). Catalysed by cystathionine gamma-lyase: Spa2297_16370; methionine-gamma-lyase: Spa2297_04730.
- L-Selenomethionine => Selenomethionyl-tRNA(Met). ATP + L-Selenomethionine + tRNA(Met) <=> AMP + Diphosphate + Selenomethionyl-tRNA(Met) (R04773, EC 6.1.1.10). Catalysed by methionyl-tRNA synthetase: Spa2297_16995.
- L-Selenocysteine => L-Selenocystathionine. O-Succinyl-L-homoserine + L-Selenocysteine <=> L-Selenocystathionine + Succinate (R04946, EC 2.5.1.48). Catalysed by cystathionine gamma-synthase: Spa2297_20960.
- Selenate => Selenite. Selenite + H2O + Ferricytochrome c <=> Selenate + Ferrocytochrome c (R07229, EC 1.97.1.9). Catalysed by putative selenate reductase molybdopterin-binding subunit: Spa2297_17230.
- Selenite => Hydrogen selenide. Hydrogen selenide + 3 NADP+ + 3 H2O <=> Selenite + 3 NADPH + 5 H+ (R03596, EC 1.8.1.9). Catalysed by thioredoxin reductase (NADPH): Spa2297_02195, Spa2297_14065, Spa2297_16525.
- Methylselenic acid => Methaneselenol. 2 NADPH + 2 H+ + Methylselenic acid <=> 2 NADP+ + 2 H2O + Methaneselenol (R09372, EC 1.8.1.9). Catalysed by thioredoxin reductase (NADPH): Spa2297_02195, Spa2297_14065, Spa2297_16525.
